Glycogen biosynthesis in Fusarium circinatum

Class: Glycan biosynthesis. Proteins placed by automatic annotation (unreviewed entries).

Member: glycogen(starch) synthase (EC 2.4.1.11). Genes: FCIRC_13263 (A0A8H5SPE6)
  [(1->4)-alpha-D-glucosyl](n) + UDP-alpha-D-glucose = [(1->4)-alpha-D-glucosyl](n+1) + UDP + H(+) [RHEA:18549]
Other members. Genes: FCIRC_9729 (A0A8H5TF66)
